Organism: Chenopodium quinoa
Source: MapMan bin assignment (MapMan store resource 546)

Genes assigned to this bin (2):
- aur62032312-ra
- aur62012543-ra

MapMan bin: RNA processing > RNA modification > tRNA maturation > KEOPS/EKC threonylcarbamoyl-AMP synthase complex > component BUD32
Identifier: 16.2.4.2.2
Parent bin: RNA processing > RNA modification > tRNA maturation > KEOPS/EKC threonylcarbamoyl-AMP synthase complex
